1,6-anhydro-N-acetylmuramate degradation in Limnohabitans curvus

Class: Amino-sugar metabolism. Proteins placed by automatic annotation (unreviewed entries).

Member: anhydro-N-acetylmuramic acid kinase (EC 2.7.1.170). Genes: anmK (B9Z44_05380, A0A315EPC9)
  1,6-anhydro-N-acetyl-beta-muramate + ATP + H2O = N-acetyl-D-muramate 6-phosphate + ADP + H(+) [RHEA:24952]
